One subsystem of AGORA2 Lachnospiraceae nov ERR1022481, a genome-scale metabolic model of Lachnospiraceae nov ERR1022481, version 2.01: 4 reactions and 3 genes.
Reactions are grouped by the subsystem they have in other AGORA2 strains.

reaction | equation | compartment | EC | gene rule | PMID
Adenine Phosphoribosyltransferase | Adenine + 5-Phospho-alpha-D-ribose 1-diphosphate → AMP + Diphosphate | cytoplasm | 2.4.2.7, 2.4.2.8 | ERR1022481.contigs.RAST.CDS.3330 | -
Guanine Phosphoribosyltransferase | Guanine + 5-Phospho-alpha-D-ribose 1-diphosphate → GMP + Diphosphate | cytoplasm | 2.4.2.22, 2.4.2.7, 2.4.2.8 | ERR1022481.contigs.RAST.CDS.948 | -
Hypoxanthine Phosphoribosyltransferase (Hypoxanthine) | Hypoxanthine + 5-Phospho-alpha-D-ribose 1-diphosphate → IMP + Diphosphate | cytoplasm | 2.4.2.8 | ERR1022481.contigs.RAST.CDS.948 | -
uracil phosphoribosyltransferase | 5-Phospho-alpha-D-ribose 1-diphosphate + uracil → Diphosphate + UMP | cytoplasm | 2.4.2.9 | unknown gene and ERR1022481.contigs.RAST.CDS.244 | -

Genes: ERR1022481.contigs.RAST.CDS.3330, ERR1022481.contigs.RAST.CDS.948, ERR1022481.contigs.RAST.CDS.244

Subsystem: Nucleotide salvage pathway